Organism: Capsella grandiflora
Source: PlantRegMap
Method: promoter scan with the factor's binding motif, no further support

Genes with the motif in their promoter (183):
Cagra.1013s0050, Cagra.0447s0010, Cagra.1043s0016, Cagra.1914s0030, Cagra.7286s0002, Cagra.0578s0028, Cagra.13846s0001, Cagra.15542s0002, Cagra.3706s0019, Cagra.15036s0066, Cagra.0062s0041, Cagra.0917s0084, Cagra.0605s0031, Cagra.0844s0013, Cagra.0605s0030, Cagra.0495s0010, Cagra.2374s0039, Cagra.1961s0066, Cagra.12914s0001, Cagra.6845s0051, Cagra.5476s0004, Cagra.2495s0010, Cagra.23907s0009, Cagra.22578s0001, Cagra.7526s0001,
Cagra.2117s0056, Cagra.0834s0001, Cagra.1981s0039, Cagra.2920s0004, Cagra.3957s0017, Cagra.0430s0051, Cagra.2623s0001, Cagra.6624s0002, Cagra.0926s0072, Cagra.0050s0017, Cagra.2468s0007, Cagra.16741s0002, Cagra.17108s0002, Cagra.0635s0018, Cagra.0133s0063, Cagra.6777s0017, Cagra.3125s0012, Cagra.0808s0020, Cagra.15722s0002, Cagra.0645s0022, Cagra.1707s0007, Cagra.2849s0016, Cagra.1365s0058, Cagra.5476s0005, Cagra.0551s0066,
Cagra.5641s0026, Cagra.7690s0001, Cagra.2350s0042, Cagra.3651s0002, Cagra.10869s0004, Cagra.3568s0001, Cagra.4003s0036, Cagra.1822s0068, Cagra.0596s0035, Cagra.4097s0002, Cagra.1194s0058, Cagra.3527s0035, Cagra.9017s0006, Cagra.0154s0006, Cagra.16319s0005, Cagra.9490s0015, Cagra.8333s0001, Cagra.2236s0017, Cagra.2636s0007, Cagra.0698s0026, Cagra.5414s0020, Cagra.0909s0011, Cagra.2007s0036, Cagra.15822s0006, Cagra.1582s0016,
Cagra.5588s0002, Cagra.3356s0093, Cagra.1655s0049, Cagra.0716s0093, Cagra.1305s0023, Cagra.12402s0001, Cagra.12963s0008, Cagra.0716s0014, Cagra.2471s0036, Cagra.0925s0048, Cagra.5647s0046, Cagra.2622s0037, Cagra.0824s0077, Cagra.0612s0066, Cagra.1111s0023, Cagra.0084s0083, Cagra.5862s0013, Cagra.1629s0063, Cagra.0612s0087, Cagra.1742s0050, Cagra.0925s0049, Cagra.0796s0020, Cagra.4396s0014, Cagra.0846s0006, Cagra.17706s0003,
Cagra.2027s0008, Cagra.9217s0016, Cagra.0534s0021, Cagra.3467s0011, Cagra.2991s0044, Cagra.7477s0003, Cagra.1995s0013, Cagra.0645s0009, Cagra.6845s0050, Cagra.0686s0004, Cagra.1995s0006, Cagra.0926s0081, Cagra.1822s0056, Cagra.2238s0034, Cagra.16178s0003, Cagra.0887s0012, Cagra.5954s0006, Cagra.4327s0004, Cagra.0805s0010, Cagra.1582s0017, Cagra.2882s0008, Cagra.24867s0001, Cagra.0402s0057, Cagra.4538s0005, Cagra.0568s0058,
Cagra.4306s0004, Cagra.5647s0003, Cagra.0622s0013, Cagra.0993s0105, Cagra.6152s0005, Cagra.1889s0003, Cagra.6943s0005, Cagra.6170s0009, Cagra.12170s0001, Cagra.0909s0010, Cagra.16662s0002, Cagra.0664s0005, Cagra.7592s0002, Cagra.1957s0009, Cagra.0612s0065, Cagra.6152s0004, Cagra.3166s0021, Cagra.0684s0034, Cagra.1655s0048, Cagra.4395s0156, Cagra.2438s0040, Cagra.4643s0002, Cagra.2566s0006, Cagra.1158s0005, Cagra.3527s0064,
Cagra.2197s0002, Cagra.14148s0001, Cagra.2629s0005, Cagra.1080s0011, Cagra.5641s0031, Cagra.0926s0009, Cagra.7526s0030, Cagra.2108s0004, Cagra.20997s0001, Cagra.5647s0047, Cagra.11757s0001, Cagra.10303s0002, Cagra.4396s0051, Cagra.26784s0001, Cagra.0013s0007, Cagra.1225s0064, Cagra.0650s0002, Cagra.1365s0075, Cagra.7055s0003, Cagra.3706s0018, Cagra.1301s0007, Cagra.2455s0004, Cagra.2213s0003, Cagra.2636s0008, Cagra.1671s0176,
Cagra.0147s0070, Cagra.1080s0020, Cagra.12450s0002, Cagra.0050s0105, Cagra.1194s0012, Cagra.12596s0001, Cagra.0993s0073, Cagra.3514s0008

Regulon: Cagra.4290s0005 targets
